Membrane Metabolism in Rouxiella chamberiensis 130333
Subsystem of EMBL GEMs Rouxiella chamberiensis 130333, a genome-scale metabolic model of Rouxiella chamberiensis 130333. It holds 10 reactions and 1 gene.
The model file names no subsystems; reactions are grouped by the subsystem or pathway that their identifiers have in BiGG, VMH, KEGG or MetaCyc, so a group may be only a fragment of its pathway.

reaction | equation | compartment | EC | gene rule | PMID
FASm220 | 3 H+ + (S)-Methylmalonyl-CoA + 2 NADPH + Arachidic acid => CO2 + CoA + H2O + 2 NADP+ + Methyl behenic acid | cytosol | - | WP_045047686.1 | -
FASm240 | 3 H+ + (S)-Methylmalonyl-CoA + 2 NADPH + Methyl behenic acid => CO2 + CoA + H2O + 2 NADP+ + Dimethyl lignoceric acid | cytosol | - | WP_045047686.1 | -
FASm260 | 3 H+ + (S)-Methylmalonyl-CoA + 2 NADPH + Dimethyl lignoceric acid => CO2 + CoA + H2O + 2 NADP+ + Tri-methyl hexacosanoate | cytosol | - | WP_045047686.1 | -
FASm280 | 3 H+ + (S)-Methylmalonyl-CoA + 2 NADPH + Tri-methyl hexacosanoate => CO2 + CoA + H2O + 2 NADP+ + Tetra-methyl octacosanoate | cytosol | - | WP_045047686.1 | -
PDIMAS | 2 H+ + 2 Tetra-methyl octacosanoate + Phthiocerol A => 2 H2O + Phthiocerol dimycocerosate A (Mtb) | cytosol | - | - | -
GGLUCT2 | 5 L Glutamyl L alanine => L-Alanine + 5-Oxoproline | cytosol | - | - | -
PREPTHS | 14 H+ + 2 Malonyl-CoA + 2 (S)-Methylmalonyl-CoA + 10 NADPH + Eicosanoyl-ACP (n-C20:0) => 2 CO2 + 4 CoA + 5 H2O + 10 NADP+ + Phthiocerol precursor bound ACP | cytosol | - | WP_045047686.1 | -
PREPHACPH | H2O + Phthiocerol precursor bound ACP => Acyl carrier protein + H+ + Phthiocerol precursor | cytosol | - | - | -
PHTHDLS | H+ + Phthiocerol precursor => CO2 + Phthiodolone | cytosol | - | - | -
PHTHS | S-Adenosyl-L-methionine + NADPH + Phthiodolone => S-Adenosyl-L-homocysteine + NADP+ + Phthiocerol A | cytosol | - | - | -